Organism: Brochothrix thermosphacta. Proteins placed by automatic annotation (unreviewed entries).

Member: acyl phosphate:glycerol-3-phosphate acyltransferase (EC 2.3.1.275). Genes: plsY (CNY62_12150, A0A1D2L603)
  an acyl phosphate + sn-glycerol 3-phosphate = a 1-acyl-sn-glycero-3-phosphate + phosphate [RHEA:34075]
Member: phosphate acyltransferase (EC 2.3.1.274). Genes: plsX (CNY62_11840, A0A1D2LY31)
  a fatty acyl-[ACP] + phosphate = an acyl phosphate + holo-[ACP] [RHEA:42292]

Pathway: phospholipid metabolism (lipid metabolism) in Brochothrix thermosphacta.
